# Pantothenate and CoA biosynthesis - Burkholderia lata
KEGG pathway bur00770
Organism: Burkholderia lata (Prokaryotes > Bacteria > Betaproteobacteria > Burkholderia)
Projected from a reference pathway through KEGG orthologs, so not all of it need apply to this organism.
Class: Metabolism > Metabolism of cofactors and vitamins

Pantothenate biosynthesis, valine/L-aspartate => pantothenate (module M00119, complete in this genome):
1) L-Valine <=> 3-Methyl-2-oxobutanoic acid. L-Valine + 2-Oxoglutarate <=> 3-Methyl-2-oxobutanoic acid + L-Glutamate (R01214, EC 2.6.1.42). Catalysed by branched-chain amino acid aminotransferase: Bcep18194_A5962.
2) 3-Methyl-2-oxobutanoic acid => 2-Dehydropantoate. 5,10-Methylenetetrahydrofolate + 3-Methyl-2-oxobutanoic acid + H2O <=> Tetrahydrofolate + 2-Dehydropantoate (R01226, EC 2.1.2.11). Catalysed by 3-methyl-2-oxobutanoate hydroxymethyltransferase: Bcep18194_B2722, Bcep18194_A3842.
3) 2-Dehydropantoate <=> (R)-Pantoate. (R)-Pantoate + NADP+ <=> 2-Dehydropantoate + NADPH + H+ (R02472, EC 1.1.1.169). Catalysed by 2-dehydropantoate 2-reductase: Bcep18194_A5870, Bcep18194_A5912, Bcep18194_B0882, Bcep18194_A5228.
4) New starting compound: L-Aspartate => beta-Alanine. L-Aspartate <=> beta-Alanine + CO2 (R00489, EC 4.1.1.11). Catalysed by aspartate 1-decarboxylase: Bcep18194_A5774.
5) (R)-Pantoate + beta-Alanine => Pantothenate. ATP + (R)-Pantoate + beta-Alanine <=> AMP + Diphosphate + Pantothenate (R02473, EC 6.3.2.1). Catalysed by pantoate--beta-alanine ligase: Bcep18194_A5773.

Coenzyme A biosynthesis, pantothenate => CoA (module M00120, complete in this genome):
1) Pantothenate => D-4'-Phosphopantothenate. ATP + Pantothenate <=> ADP + D-4'-Phosphopantothenate (R03018, EC 2.7.1.33). Catalysed by type III pantothenate kinase: Bcep18194_A6248.
2) D-4'-Phosphopantothenate => (R)-4'-Phosphopantothenoyl-L-cysteine. CTP + D-4'-Phosphopantothenate + L-Cysteine <=> CMP + Diphosphate + (R)-4'-Phosphopantothenoyl-L-cysteine (R04231, EC 6.3.2.5). Catalysed by phosphopantothenoylcysteine decarboxylase / phosphopantothenate---cysteine ligase: Bcep18194_A5846.
3) (R)-4'-Phosphopantothenoyl-L-cysteine => Pantetheine 4'-phosphate. (R)-4'-Phosphopantothenoyl-L-cysteine <=> Pantetheine 4'-phosphate + CO2 (R03269, EC 4.1.1.36). Catalysed by phosphopantothenoylcysteine decarboxylase / phosphopantothenate---cysteine ligase: Bcep18194_A5846.
4) Pantetheine 4'-phosphate <=> Dephospho-CoA. ATP + Pantetheine 4'-phosphate <=> Diphosphate + Dephospho-CoA (R03035, EC 2.7.7.3). Catalysed by pantetheine-phosphate adenylyltransferase: Bcep18194_A6137.
5) Dephospho-CoA => CoA. ATP + Dephospho-CoA <=> ADP + CoA (R00130, EC 2.7.1.24). Catalysed by dephospho-CoA kinase: Bcep18194_A3660.

Pyrimidine degradation, uracil => beta-alanine, thymine => 3-aminoisobutanoate (module M00046, complete in this genome):
1) Uracil <=> 5,6-Dihydrouracil. 5,6-Dihydrouracil + NAD+ <=> Uracil + NADH + H+ (R00977, EC 1.3.1.1). Catalysed by dihydropyrimidine dehydrogenase (NAD+) subunit PreT: Bcep18194_C6655; dihydropyrimidine dehydrogenase (NAD+) subunit PreA: Bcep18194_C6656.
2) 5,6-Dihydrouracil => 3-Ureidopropionate. 5,6-Dihydrouracil + H2O <=> 3-Ureidopropionate (R02269, EC 3.5.2.2). Catalysed by dihydropyrimidinase: Bcep18194_C6658.
3) 3-Ureidopropionate => beta-Alanine. 3-Ureidopropionate + H2O <=> beta-Alanine + CO2 + Ammonia (R00905, EC 3.5.1.6). Catalysed by beta-ureidopropionase / N-carbamoyl-L-amino-acid hydrolase: Bcep18194_B2909, Bcep18194_B1948, Bcep18194_A4391, Bcep18194_B3012, Bcep18194_C6654.
4) New starting compound: Thymine => (R)-5,6-Dihydrothymine. (R)-5,6-Dihydrothymine + NAD+ <=> Thymine + NADH + H+ (R11026, EC 1.3.1.1). Catalysed by dihydropyrimidine dehydrogenase (NAD+) subunit PreT: Bcep18194_C6655; dihydropyrimidine dehydrogenase (NAD+) subunit PreA: Bcep18194_C6656.
5) (R)-5,6-Dihydrothymine => (R)-3-Ureidoisobutyrate. (R)-5,6-Dihydrothymine + H2O <=> (R)-3-Ureidoisobutyrate (R03055, EC 3.5.2.2). Catalysed by dihydropyrimidinase: Bcep18194_C6658.
6) (R)-3-Ureidoisobutyrate => (R)-3-Amino-2-methylpropanoate. (R)-3-Ureidoisobutyrate + H2O <=> (R)-3-Amino-2-methylpropanoate + CO2 + Ammonia (R04666, EC 3.5.1.6). Catalysed by beta-ureidopropionase / N-carbamoyl-L-amino-acid hydrolase: Bcep18194_B2909, Bcep18194_B1948, Bcep18194_A4391, Bcep18194_B3012, Bcep18194_C6654.

Further reactions:
* 3-Aminopropanal => beta-Alanine. 3-Aminopropanal + NAD+ + H2O <=> beta-Alanine + NADH + H+ (R00904, EC 1.2.1.3). Catalysed by aldehyde dehydrogenase (NAD+): Bcep18194_C7342, Bcep18194_A5745, Bcep18194_C7305, Bcep18194_A5054, Bcep18194_B1170, Bcep18194_C7278, Bcep18194_C7485, Bcep18194_C6785, Bcep18194_C7546.
* CoA + Apo-[acyl-carrier protein] => Acyl-carrier protein + Adenosine 3',5'-bisphosphate. CoA + Apo-[acyl-carrier protein] <=> Adenosine 3',5'-bisphosphate + Acyl-carrier protein (R01625, EC 2.7.8.7, 2.7.8.-). Catalysed by holo-[acyl-carrier protein] synthase: Bcep18194_A4250; 4'-phosphopantetheinyl transferase: Bcep18194_A5484.
* Pyruvate => (S)-2-Acetolactate. (S)-2-Acetolactate + CO2 <=> 2 Pyruvate (R00226, EC 2.2.1.6). Catalysed by acetolactate synthase I/II/III large subunit: Bcep18194_A5592, Bcep18194_A3318, Bcep18194_B2312, Bcep18194_C6721, Bcep18194_B1111; acetolactate synthase I/III small subunit: Bcep18194_A5591.
* (S)-2-Acetolactate => (R)-2,3-Dihydroxy-3-methylbutanoate. (R)-2,3-Dihydroxy-3-methylbutanoate + NADP+ <=> (S)-2-Acetolactate + NADPH + H+ (R04439, EC 1.1.1.86). Catalysed by ketol-acid reductoisomerase: Bcep18194_A5590.
* (R)-2,3-Dihydroxy-3-methylbutanoate => 3-Methyl-2-oxobutanoic acid. (R)-2,3-Dihydroxy-3-methylbutanoate <=> 3-Methyl-2-oxobutanoic acid + H2O (R04441, EC 4.2.1.9). Catalysed by dihydroxy-acid dehydratase: Bcep18194_B1899, Bcep18194_A5793.
* Pantetheine => Pantetheine 4'-phosphate. ATP + Pantetheine <=> ADP + Pantetheine 4'-phosphate (R02971, EC 2.7.1.33). Catalysed by type III pantothenate kinase: Bcep18194_A6248.
* N-((R)-Pantothenoyl)-L-cysteine => (R)-4'-Phosphopantothenoyl-L-cysteine. ATP + N-((R)-Pantothenoyl)-L-cysteine <=> ADP + (R)-4'-Phosphopantothenoyl-L-cysteine (R04391, EC 2.7.1.33). Catalysed by type III pantothenate kinase: Bcep18194_A6248.

Modules complete in this genome:
* Valine/isoleucine biosynthesis, pyruvate => valine / 2-oxobutanoate => isoleucine (M00019)
* Pyrimidine degradation, uracil => beta-alanine, thymine => 3-aminoisobutanoate (M00046)
* Pantothenate biosynthesis, valine/L-aspartate => pantothenate (M00119)
* Coenzyme A biosynthesis, pantothenate => CoA (M00120)
